L-leucine biosynthesis in Haloferax gibbonsii ATCC 33959

Class: Amino-acid biosynthesis. Proteins placed by automatic annotation (unreviewed entries).

Sub-pathway: L-leucine from 3-methyl-2-oxobutanoate
Step 2 of 4: 3-isopropylmalate dehydratase (EC 4.2.1.33). Genes: leuD (C454_19514, M0GUH6), leuC (C454_19509, M0GYC3), C454_15175 (M0H023), leuC (C454_15170, M0H411)
  (2R,3S)-3-isopropylmalate = (2S)-2-isopropylmalate [RHEA:32287]
Step 4 of 4: branched-chain-amino-acid transaminase (EC 2.6.1.42). Genes: ilvE (C454_05992, M0HJ45)
  L-isoleucine + 2-oxoglutarate = (S)-3-methyl-2-oxopentanoate + L-glutamate [RHEA:24801]
  L-valine + 2-oxoglutarate = 3-methyl-2-oxobutanoate + L-glutamate [RHEA:24813]
  L-leucine + 2-oxoglutarate = 4-methyl-2-oxopentanoate + L-glutamate [RHEA:18321]
